Organism: Aquisalibacillus elongatus. Proteins placed by automatic annotation (unreviewed entries).

Member: phosphatidylglycerol--prolipoprotein diacylglyceryl transferase (EC 2.5.1.145). Genes: lgt (EDC24_1582, A0A3N5BA79)
  L-cysteinyl-[prolipoprotein] + a 1,2-diacyl-sn-glycero-3-phospho-(1'-sn-glycerol) = an S-1,2-diacyl-sn-glyceryl-L-cysteinyl-[prolipoprotein] + sn-glycerol 1-phosphate + H(+) [RHEA:56712]

Pathway: lipoprotein biosynthesis (diacylglyceryl transfer) (protein modification) in Aquisalibacillus elongatus.
